Alanine and Aspartate Metabolism in Acidovorax soli DSM 25157
Subsystem of EMBL GEMs Acidovorax soli DSM 25157, a genome-scale metabolic model of Acidovorax soli DSM 25157. It holds 11 reactions and 13 genes.
The model file names no subsystems; reactions are grouped by the subsystem or pathway that their identifiers have in BiGG, VMH, KEGG or MetaCyc, so a group may be only a fragment of its pathway.

1. Alanine racemase (ALAR), EC 5.1.1.1
   L-Alanine ⇌ D-Alanine  (cytosol)
   Genes: alr

2. D-Amino acid dehydrogenase (DAAD), EC 1.4.99.1
   D-Alanine + Flavin adenine dinucleotide oxidized + H2O → Flavin adenine dinucleotide reduced + Ammonium + Pyruvate  (cytosol)
   Genes: BLW02_RS05230

3. L-alanine transaminase (ALATA_L), EC 2.6.1.2
   2-Oxoglutarate + L-Alanine ⇌ L-Glutamate + Pyruvate  (cytosol)
   Genes: BLW02_RS03950 or BLW02_RS08905 or BLW02_RS16525

4. Aspartate transaminase (ASPTA), EC 2.6.1.1
   2-Oxoglutarate + L-Aspartate ⇌ L-Glutamate + Oxaloacetate  (cytosol)
   Genes: BLW02_RS03790 or BLW02_RS04280 or BLW02_RS11050 or BLW02_RS16525

5. E L-alanine-alpha-keto acid aminotransferase (ASPTA6), EC 2.6.1.12
   L-Alanine + Oxaloacetate ⇌ L-Aspartate + Pyruvate  (cytosol)
   Genes: BLW02_RS05850

6. Asparagine synthase (glutamine-hydrolysing) (ASNS1), EC 6.3.5.4
   L-Aspartate + ATP + L-Glutamine + H2O → AMP + L-Asparagine + L-Glutamate + H+ + Diphosphate  (cytosol)
   Genes: BLW02_RS13965

7. L-asparaginase (ASNN), EC 3.5.1.38
   L-Asparagine + H2O → L-Aspartate + Ammonium  (cytosol)
   Genes: BLW02_RS10995

8. Asparagine synthetase (ASNS2), EC 6.3.1.1
   L-Aspartate + ATP + Ammonium → AMP + L-Asparagine + H+ + Diphosphate  (cytosol)
   Genes: BLW02_RS10995

9. L-aspartate oxidase (ASPO1), EC 1.4.3.2
   L-Aspartate + H2O + O2 → Hydrogen peroxide + Ammonium + Oxaloacetate  (cytosol)
   Genes: nadB

10. Aspartate semialdehyde dehydrogenase  irreversible (ASADi), EC 1.2.1.11
   4-Phospho-L-aspartate + H+ + Nicotinamide adenine dinucleotide phosphate - reduced → L-Aspartate 4-semialdehyde + Nicotinamide adenine dinucleotide phosphate + Phosphate  (cytosol)
   Genes: asd

11. L-asparaginase (ASNNpp), EC 3.5.1.38
   L-Asparagine + H2O → L-Aspartate + Ammonium  (periplasm)
   Genes: BLW02_RS10995

Genes: alr, BLW02_RS03950, BLW02_RS08905, BLW02_RS16525, asd, BLW02_RS10995, BLW02_RS13965, nadB, BLW02_RS03790, BLW02_RS04280, BLW02_RS11050, BLW02_RS05850, BLW02_RS05230